Sulfur relay system - Actinidia eriantha (wild kiwifruit)
KEGG pathway aew04122
Organism: Actinidia eriantha (wild kiwifruit) (Eukaryotes > Plants > Eudicots > Actinidiaceae)
Derived from the reference map by orthology, which does not show that the pathway is active here.
Class: Genetic Information Processing > Folding, sorting and degradation

Interactions and regulation (reference wiring, genes placed by orthology):
130768201 [iscS]/130777348 [iscS] activates 130751339 [TST]/130771549 [TST].
130751339 [TST]/130771549 [TST] activates 130751959 [MOCS3]/130771428 [MOCS3].
130758961 [CTU1] activates 130756561 [CTU2]/130774053 [CTU2]/130789335 [CTU2].
130768201 [iscS]/130777348 [iscS] activates 130751959 [MOCS3]/130771428 [MOCS3].
130757269 [MOCS2B] binds 130751959 [MOCS3]/130771428 [MOCS3] and CNX7.

Genes:
130751339: thiosulfate/3-mercaptopyruvate sulfurtransferase 1, mitochondrial-like [K01011; EC 2.8.1.1, 2.8.1.2]
130771549: thiosulfate/3-mercaptopyruvate sulfurtransferase 1, mitochondrial-like isoform X1 [K01011; EC 2.8.1.1, 2.8.1.2]
130757269: molybdopterin synthase catalytic subunit [K03635; EC 2.8.1.12]
CNX3 (130753905): cyclic pyranopterin monophosphate synthase, mitochondrial [K03637; EC 4.6.1.17]
130784012: cyclic pyranopterin monophosphate synthase, mitochondrial-like [K03637; EC 4.6.1.17]
130774503: GTP 3',8-cyclase, mitochondrial-like isoform X1 [K03639; EC 4.1.99.22]
130780988: GTP 3',8-cyclase, mitochondrial-like [K03639; EC 4.1.99.22]
130793421: GTP 3',8-cyclase, mitochondrial-like [K03639; EC 4.1.99.22]
130768201: cysteine desulfurase, mitochondrial-like [K04487; EC 2.8.1.7]
130777348: cysteine desulfurase, mitochondrial-like [K04487; EC 2.8.1.7]
130751959: adenylyltransferase and sulfurtransferase MOCS3-like [K11996; EC 2.7.7.80, 2.8.1.11]
130771428: adenylyltransferase and sulfurtransferase MOCS3-like [K11996; EC 2.7.7.80, 2.8.1.11]
130758961: cytoplasmic tRNA 2-thiolation protein 1 [K14168; EC 2.7.7.-]
130756561: cytoplasmic tRNA 2-thiolation protein 2-like [K14169]
130774053: cytoplasmic tRNA 2-thiolation protein 2-like [K14169]
130789335: cytoplasmic tRNA 2-thiolation protein 2-like [K14169]
CNX7 (130785989): molybdopterin synthase sulfur carrier subunit [K21232]
